# Folate biosynthesis - Rhodococcus oxybenzonivorans
KEGG pathway roz00790
Organism: Rhodococcus oxybenzonivorans (Prokaryotes > Bacteria > Actinomycetota > Rhodococcus)
Projected from a reference pathway through KEGG orthologs, so not all of it need apply to this organism.
Only part of this genome's gene assignments is listed here.
Class: Metabolism > Metabolism of cofactors and vitamins

Tetrahydrofolate biosynthesis, GTP => THF (module M00126, complete in this genome)
1) GTP => Formamidopyrimidine nucleoside triphosphate. GTP + H2O <=> Formamidopyrimidine nucleoside triphosphate (R00428, EC 3.5.4.16). Catalysed by GTP cyclohydrolase IA: CBI38_01480, CBI38_03605, CBI38_30085.
2) Formamidopyrimidine nucleoside triphosphate => 2,5-Diaminopyrimidine nucleoside triphosphate. Formamidopyrimidine nucleoside triphosphate + H2O <=> 2,5-Diaminopyrimidine nucleoside triphosphate + Formate (R05046, EC 3.5.4.16). Catalysed by GTP cyclohydrolase IA: CBI38_01480, CBI38_03605, CBI38_30085.
3) 2,5-Diaminopyrimidine nucleoside triphosphate <=> 2,5-Diamino-6-(5'-triphosphoryl-3',4'-trihydroxy-2'-oxopentyl)-amino-4-oxopyrimidine (R05048, EC 3.5.4.16). Catalysed by GTP cyclohydrolase IA: CBI38_01480, CBI38_03605, CBI38_30085.
4) 2,5-Diamino-6-(5'-triphosphoryl-3',4'-trihydroxy-2'-oxopentyl)-amino-4-oxopyrimidine => 7,8-Dihydroneopterin 3'-triphosphate. 7,8-Dihydroneopterin 3'-triphosphate + H2O <=> 2,5-Diamino-6-(5'-triphosphoryl-3',4'-trihydroxy-2'-oxopentyl)-amino-4-oxopyrimidine (R04639, EC 3.5.4.16). Catalysed by GTP cyclohydrolase IA: CBI38_01480, CBI38_03605, CBI38_30085.
5) 7,8-Dihydroneopterin 3'-triphosphate => Dihydroneopterin phosphate. Reaction R04638.
6) Dihydroneopterin phosphate => 7,8-Dihydroneopterin. Reaction R04621.
- Alternative to steps 5-6: 7,8-Dihydroneopterin 3'-triphosphate => 7,8-Dihydroneopterin. 7,8-Dihydroneopterin 3'-triphosphate + 3 H2O <=> 7,8-Dihydroneopterin + 3 Orthophosphate (R04620, EC 3.1.3.1). Catalysed by alkaline phosphatase D: CBI38_23630, CBI38_27790.
7) 7,8-Dihydroneopterin => 6-(Hydroxymethyl)-7,8-dihydropterin. 7,8-Dihydroneopterin <=> Glycolaldehyde + 6-(Hydroxymethyl)-7,8-dihydropterin (R03504, EC 4.1.2.25). Catalysed by 7,8-dihydroneopterin aldolase/epimerase/oxygenase: CBI38_03615.
8) 6-(Hydroxymethyl)-7,8-dihydropterin => 6-Hydroxymethyl-7,8-dihydropterin diphosphate. ATP + 6-(Hydroxymethyl)-7,8-dihydropterin <=> AMP + 6-Hydroxymethyl-7,8-dihydropterin diphosphate (R03503, EC 2.7.6.3). Catalysed by 2-amino-4-hydroxy-6-hydroxymethyldihydropteridine diphosphokinase: CBI38_03620.
9) From the product of step 7: 6-(Hydroxymethyl)-7,8-dihydropterin => Dihydropteroate. 6-(Hydroxymethyl)-7,8-dihydropterin + 4-Aminobenzoate <=> Dihydropteroate + H2O (R03066, EC 2.5.1.15). Catalysed by dihydropteroate synthase: CBI38_03610, CBI38_23435.
10) From the product of step 8: 6-Hydroxymethyl-7,8-dihydropterin diphosphate => Dihydropteroate. 6-Hydroxymethyl-7,8-dihydropterin diphosphate + 4-Aminobenzoate <=> Diphosphate + Dihydropteroate (R03067, EC 2.5.1.15). Catalysed by dihydropteroate synthase: CBI38_03610, CBI38_23435.
11) Dihydropteroate => Dihydrofolate. ATP + Dihydropteroate + L-Glutamate <=> ADP + Orthophosphate + Dihydrofolate (R02237, EC 6.3.2.12, 6.3.2.17). Catalysed by dihydrofolate synthase / folylpolyglutamate synthase: CBI38_11265.
12) Dihydrofolate <=> Tetrahydrofolate. Tetrahydrofolate + NAD+ <=> Dihydrofolate + NADH + H+ (R00936, EC 1.5.1.3). Catalysed by dihydrofolate reductase: CBI38_06990. Alternatively: Tetrahydrofolate + NADP+ <=> Dihydrofolate + NADPH + H+ (R00939, EC 1.5.1.3). Catalysed by dihydrofolate reductase: CBI38_06990.

Molybdenum cofactor biosynthesis, GTP => molybdenum cofactor (module M00880, partly present)
1) GTP => (8S)-3',8-Cyclo-7,8-dihydroguanosine 5'-triphosphate. GTP + S-Adenosyl-L-methionine + Reduced acceptor <=> (8S)-3',8-Cyclo-7,8-dihydroguanosine 5'-triphosphate + 5'-Deoxyadenosine + L-Methionine + Acceptor (R09394, EC 4.1.99.22). Catalysed by GTP 3',8-cyclase: CBI38_18625.
2) (8S)-3',8-Cyclo-7,8-dihydroguanosine 5'-triphosphate => Precursor Z. (8S)-3',8-Cyclo-7,8-dihydroguanosine 5'-triphosphate + H2O <=> Precursor Z + Diphosphate (R11372, EC 4.6.1.17). Catalysed by cyclic pyranopterin monophosphate synthase: CBI38_18635.
3) Precursor Z => Molybdopterin. Precursor Z + 2 Thiocarboxy-[sulfur-carrier protein] <=> Molybdopterin + 2 Sulfur-carrier protein (R09395, EC 2.8.1.12). Catalysed by molybdopterin synthase catalytic subunit: CBI38_18640.
4) Molybdopterin => Adenylated molybdopterin. Reaction R09726.
5) Adenylated molybdopterin => Molybdoenzyme molybdenum cofactor. Adenylated molybdopterin + Molybdate <=> Molybdoenzyme molybdenum cofactor + AMP + H2O (R09735, EC 2.10.1.1). Catalysed by molybdopterin molybdotransferase: CBI38_18630, CBI38_23130.

Further reactions
- GTP => 2,5-Diamino-6-(5-phospho-D-ribosylamino)pyrimidin-4(3H)-one. GTP + 4 H2O <=> Formate + 2,5-Diamino-6-(5-phospho-D-ribosylamino)pyrimidin-4(3H)-one + 2 Orthophosphate (R00425, EC 3.5.4.25). Catalysed by 3,4-dihydroxy 2-butanone 4-phosphate synthase / GTP cyclohydrolase II: CBI38_14230, CBI38_14890, CBI38_15880, CBI38_25075, CBI38_32070, CBI38_32895, CBI38_33310, CBI38_34885.
- 7,8-Dihydroneopterin => 7,8-Dihydroxanthopterin. 7,8-Dihydroneopterin + Oxygen <=> 7,8-Dihydroxanthopterin + Formate + Glycolaldehyde (R11037, EC 1.13.11.81). Catalysed by 7,8-dihydroneopterin aldolase/epimerase/oxygenase: CBI38_03615.
- 7,8-Dihydroneopterin <=> 7,8-Dihydromonapterin (R11073, EC 5.1.99.8). Catalysed by 7,8-dihydroneopterin aldolase/epimerase/oxygenase: CBI38_03615.
- Dihydrofolate <=> Folate. Dihydrofolate + NAD+ <=> Folate + NADH + H+ (R02235, EC 1.5.1.3). Catalysed by dihydrofolate reductase: CBI38_06990.
- Folate => Tetrahydrofolate. Tetrahydrofolate + 2 NAD+ <=> Folate + 2 NADH + 2 H+ (R00937, EC 1.5.1.3). Catalysed by dihydrofolate reductase: CBI38_06990.
- Tetrahydrofolate <=> THF-L-glutamate. ATP + Tetrahydrofolate + L-Glutamate <=> ADP + Orthophosphate + THF-L-glutamate (R00942, EC 6.3.2.17). Catalysed by dihydrofolate synthase / folylpolyglutamate synthase: CBI38_11265.
- Folate => Tetrahydrofolate. Tetrahydrofolate + 2 NADP+ <=> Folate + 2 NADPH + 2 H+ (R00940, EC 1.5.1.3). Catalysed by dihydrofolate reductase: CBI38_06990.
- Dihydrofolate <=> Folate. Dihydrofolate + NADP+ <=> Folate + NADPH + H+ (R02236, EC 1.5.1.3). Catalysed by dihydrofolate reductase: CBI38_06990.
- 4a-Hydroxytetrahydrobiopterin => Dihydrobiopterin. 4a-Hydroxytetrahydrobiopterin <=> Dihydrobiopterin + H2O (R04734, EC 4.2.1.96). Catalysed by 4a-hydroxytetrahydrobiopterin dehydratase: CBI38_21070.
- 7,8-Dihydrobiopterin => Tetrahydrobiopterin. Tetrahydrobiopterin + NADP+ <=> 7,8-Dihydrobiopterin + NADPH + H+ (R11765, EC 1.5.1.3). Catalysed by dihydrofolate reductase: CBI38_06990.
- Chorismate => 4-Amino-4-deoxychorismate. Chorismate + L-Glutamine <=> 4-Amino-4-deoxychorismate + L-Glutamate (R01716, EC 2.6.1.85). Catalysed by para-aminobenzoate synthetase component II: CBI38_00155; para-aminobenzoate synthetase: CBI38_20240.
- 4-Amino-4-deoxychorismate => 4-Aminobenzoate. 4-Amino-4-deoxychorismate <=> 4-Aminobenzoate + Pyruvate (R05553, EC 4.1.3.38). Catalysed by 4-amino-4-deoxychorismate lyase: CBI38_05955.
- THF-polyglutamate <=> THF-polyglutamate. ATP + THF-polyglutamate(n) + L-Glutamate <=> ADP + Orthophosphate + THF-polyglutamate(n+1) (R04241, EC 6.3.2.17). Catalysed by dihydrofolate synthase / folylpolyglutamate synthase: CBI38_11265.

Modules complete in this genome
- Tetrahydrofolate biosynthesis, GTP => THF (M00126)
